EMBL GEMs Dokdonella immobilis CGMCC 1 7659: Folate Metabolism
Organism: Dokdonella immobilis CGMCC 1 7659
12 reactions and 12 genes.
The model file names no subsystems; reactions are grouped by the subsystem or pathway that their identifiers have in BiGG, VMH, KEGG or MetaCyc, so a group may be only a fragment of its pathway.

reaction | equation | compartment | EC | gene rule | PMID
Alkaline phosphatase  Dihydroneopterin | 2-Amino-4-hydroxy-6-(erythro-1,2,3-trihydroxypropyl)dihydropteridine triphosphate + 3 H2O → Dihydroneopterin + 2 H+ + 3 Phosphate | cytosol | 3.1.3.1 | WP_092410378.1 | -
Glycolaldehyde dehydrogenase | Glycolaldehyde + H2O + NAD+ → Glycolate + 2 H+ + NADH | cytosol | 1.2.1.21 | - | -
Glycine Cleavage System | Glycine + NAD+ + 5,6,7,8-Tetrahydrofolate → CO2 + 5,10-Methylenetetrahydrofolate + NADH + Ammonium | cytosol | 2.1.2.10 | WP_092407101.1 and WP_092408067.1 and WP_092408867.1 and WP_092408869.1 | -
Methylenetetrahydrofolate dehydrogenase (NADP) | 5,10-Methylenetetrahydrofolate + NADP+ ⇌ 5,10-Methenyltetrahydrofolate + NADPH | cytosol | 1.5.1.5 | WP_092405798.1 | -
Methenyltetrahydrofolate cyclohydrolase | H2O + 5,10-Methenyltetrahydrofolate ⇌ 10-Formyltetrahydrofolate + H+ | cytosol | 3.5.4.9 | WP_092405798.1 | -
Tetrahydrofolate aminomethyltransferase | H2O + 5,10-Methenyltetrahydrofolate → 5-Formyltetrahydrofolate + H+ | cytosol | 2.1.2.10 | WP_092405304.1 | -
Aminomethyltransferase | 5-Formyltetrahydrofolate + H+ → H2O + 5,10-Methenyltetrahydrofolate | cytosol | 2.1.2.10 | WP_092406789.1 | -
5 10 methylenetetrahydrofolatereductase  NADPH | 2 H+ + 5,10-Methylenetetrahydrofolate + NADPH → 5-Methyltetrahydrofolate + NADP+ | cytosol | 1.5.1.20 | WP_092408604.1 | -
2-amino-4-hydroxy-6-hydroxymethyldihydropteridine diphosphokinase | ATP + 2 Amino 4 hydroxy 6 hydroxymethyl 7 8 dihydropteridine → AMP + H+ + 2 Amino 4 hydroxy 6 hydroxymethyl 7 8 dihydropteridine diphosphate | cytosol | - | WP_092405480.1 | -
Dihydropteroate synthase | 4-Aminobenzoate + 2 Amino 4 hydroxy 6 hydroxymethyl 7 8 dihydropteridine diphosphate → Dihydropteroate + Diphosphate | cytosol | 2.5.1.15 | WP_092403936.1 or WP_092405480.1 | -
Dihydrofolate reductase | 7,8-Dihydrofolate + NADP+ ⇌ NADPH + Folate | cytosol | - | WP_092406118.1 | -
Folate reductase | NADPH + Folate → 7,8-Dihydrofolate + NADP+ | cytosol | 1.5.1.3 | WP_092406118.1 | -

Genes: WP_092410378.1, WP_092406118.1, WP_092403936.1, WP_092405480.1, WP_092406789.1, WP_092407101.1, WP_092408067.1, WP_092408867.1, WP_092408869.1, WP_092405798.1, WP_092408604.1, WP_092405304.1